Organism: Eucalyptus grandis
Source: MapMan bin assignment (PLAZA 5.0)

Genes assigned to this bin (2):
- LOC104432824 (enoyl-[acyl-carrier-protein] reductase, mitochondrial)
- LOC104435354 (enoyl-[acyl-carrier-protein] reductase, mitochondrial)

MapMan bin: Lipid metabolism > fatty acid biosynthesis > mitochondrial fatty acid synthase (mtFAS) system > enoyl-ACP reductase (mtER)
Identifier: 5.1.5.7
Parent bin: Lipid metabolism > fatty acid biosynthesis > mitochondrial fatty acid synthase (mtFAS) system
